(R)-pantothenate biosynthesis in Corynebacterium testudinoris

Class: Cofactor biosynthesis. Proteins placed by automatic annotation (unreviewed entries).

Sub-pathway: (R)-pantoate from 3-methyl-2-oxobutanoate
Step 1 of 2: 3-methyl-2-oxobutanoate hydroxymethyltransferase (EC 2.1.2.11). Genes: panB (CTEST_00585, A0A0G3H8S8)
  (6R)-5,10-methylene-5,6,7,8-tetrahydrofolate + 3-methyl-2-oxobutanoate + H2O = 2-dehydropantoate + (6S)-5,6,7,8-tetrahydrofolate [RHEA:11824]
Step 2 of 2: 2-dehydropantoate 2-reductase (EC 1.1.1.169). Genes: CTEST_04690 (A0A0G3H6K7)
  (R)-pantoate + NADP(+) = 2-dehydropantoate + NADPH + H(+) [RHEA:16233]

Sub-pathway: beta-alanine from L-aspartate
Step 1 of 1: aspartate 1-decarboxylase (EC 4.1.1.11). Genes: panD (CTEST_01980, A0A0G3H370)
  L-aspartate + H(+) = beta-alanine + CO2 [RHEA:19497]

Sub-pathway: (R)-pantothenate from (R)-pantoate and beta-alanine
Step 1 of 1: pantoate--beta-alanine ligase (AMP-forming) (EC 6.3.2.1). Genes: panC (CTEST_00580, A0A0G3H2F3), CTEST_11660 (A0A0G3H8R0)
  (R)-pantoate + beta-alanine + ATP = (R)-pantothenate + AMP + diphosphate + H(+) [RHEA:10912]
